UDP-alpha-D-xylose biosynthesis in Thermogemmatispora aurantia

Class: Nucleotide-sugar biosynthesis. Proteins placed by automatic annotation (unreviewed entries).

Other members. Genes: rfbB (KTAU_00570, A0A5J4JTU8)
